One subsystem of EMBL GEMs Kitasatospora mediocidica KCTC 9733, a genome-scale metabolic model of Kitasatospora mediocidica KCTC 9733: 6 reactions and 2 genes.
The model file names no subsystems; reactions are grouped by the subsystem or pathway that their identifiers have in BiGG, VMH, KEGG or MetaCyc, so a group may be only a fragment of its pathway.

- H2O + Xylan (4 backbone units, 1 glcur side chain) <=> D-Glucuronate + Xylotetraose in the cytosol. Alpha-glucuronidase, de-branching xylan, no gene assigned.
- 3 H2O + Xylotetraose <=> 4 D-Xylose in the cytosol. Exo-xylosidase, encoded by WP_083975571.1.
- 2 H2O + Xylotriose <=> 3 D-Xylose in the cytosol. Exo-xylosidase, encoded by WP_083975571.1.
- H2O + Xylobiose <=> 2 D-Xylose in the cytosol. Exo-xylosidase, encoded by WP_083975571.1.
- H2O + Xylan (12 backbone units, 3 glcur side chain) => Xylan (4 backbone units, 1 glcur side chain) + Xylan (8 backbone units, 2 glcur side chain) in the extracellular space. Xylanase (endo-acting) (extracellular), encoded by WP_083975508.1.
- H2O + Xylan (8 backbone units, 2 glcur side chain) => 2 Xylan (4 backbone units, 1 glcur side chain) in the extracellular space. Xylanase (endo-acting) (extracellular), encoded by WP_083975508.1.

Genes: WP_083975508.1, WP_083975571.1

Subsystem: Xylan Metabolism